Organism: Halomonas salipaludis. Proteins placed by automatic annotation (unreviewed entries).

Member: carnitine 3-dehydrogenase (EC 1.1.1.108). Genes: CK498_22795 (A0A2A2EPS2)
  carnitine + NAD(+) = 3-dehydrocarnitine + NADH + H(+) [RHEA:19265]

Pathway: carnitine metabolism (amine and polyamine metabolism) in Halomonas salipaludis.
